# Cyanoamino acid metabolism - Burkholderia semiarida
KEGG pathway bser00460
Organism: Burkholderia semiarida (Prokaryotes > Bacteria > Betaproteobacteria > Burkholderia)
Genes are placed on KEGG's reference pathway by orthology. The organism may not use every step.
Only part of this genome's gene assignments is listed here.
Class: Metabolism > Metabolism of other amino acids

Reactions
- L-Asparagine => L-Aspartate. L-Asparagine + H2O <=> L-Aspartate + Ammonia (R00485, EC 3.5.1.1). Catalysed by L-asparaginase / beta-aspartyl-peptidase: R0290_25740.
- 3-Cyano-L-alanine => gamma-Glutamyl-beta-cyanoalanine. 3-Cyano-L-alanine + L-Glutamate <=> gamma-Glutamyl-beta-cyanoalanine + H2O (R03970, EC 2.3.2.2). Catalysed by gamma-glutamyltranspeptidase / glutathione hydrolase: R0290_13850, ggt (R0290_14890), ggt (R0290_25835), ggt (R0290_28535), R0290_30045.
- 3-Aminopropiononitrile => gamma-Glutamyl-beta-aminopropiononitrile. 3-Aminopropiononitrile + L-Glutamate <=> gamma-Glutamyl-beta-aminopropiononitrile + H2O (R03971, EC 2.3.2.2). Catalysed by gamma-glutamyltranspeptidase / glutathione hydrolase: R0290_13850, ggt, R0290_30045.
- Dhurrin => (S)-4-Hydroxymandelonitrile. Dhurrin + H2O <=> (S)-4-Hydroxymandelonitrile + beta-D-Glucose (R10035, EC 3.2.1.21). Catalysed by beta-glucosidase: R0290_25870.
- Prunasin => Mandelonitrile. Prunasin + H2O <=> Mandelonitrile + D-Glucose (R02558, EC 3.2.1.21). Catalysed by beta-glucosidase: R0290_25870.
- Amygdalin => Prunasin. Prunasin + D-Glucose <=> Amygdalin + H2O (R02985, EC 3.2.1.21). Catalysed by beta-glucosidase: R0290_25870.
- Lotaustralin => (2R)-2-Hydroxy-2-methylbutanenitrile. Lotaustralin + H2O <=> (2R)-2-Hydroxy-2-methylbutanenitrile + beta-D-Glucose (R10039, EC 3.2.1.21). Catalysed by beta-glucosidase: R0290_25870.
- Linamarin => Acetone cyanohydrin. Linamarin + H2O <=> Acetone cyanohydrin + beta-D-Glucose (R10040, EC 3.2.1.21). Catalysed by beta-glucosidase: R0290_25870.
